Lipoprotein biosynthesis (signal peptide cleavage) in Leifsonia soli

Class: Protein modification. Proteins placed by automatic annotation (unreviewed entries).

Other members. Genes: lspA (BJ963_001337, A0A852SXE2)
